# Polycyclic aromatic hydrocarbon degradation - Pseudomonas wadenswilerensis B21-022
KEGG pathway pwd00624
Organism: Pseudomonas wadenswilerensis B21-022
Derived from the reference map by orthology, which does not show that the pathway is active here.
Only part of this genome's gene assignments is listed here.
Class: Metabolism > Xenobiotics biodegradation and metabolism

[Reactions]
* 3,4-Dihydroxybenzoate => 3-Carboxy-cis,cis-muconate. 3,4-Dihydroxybenzoate + Oxygen <=> 3-Carboxy-cis,cis-muconate (R01631, EC 1.13.11.3). Catalysed by protocatechuate 3,4-dioxygenase, beta subunit: pcaH (LOY45_03310).
